Tetrahydrofolate interconversion in Desulfacinum infernum DSM 9756

Class: One-carbon metabolism. Proteins placed by automatic annotation (unreviewed entries).

Member: glycine hydroxymethyltransferase (EC 2.1.2.1). Genes: glyA (SAMN02745206_03731, A0A1M5J6G3)
  (6R)-5,10-methylene-5,6,7,8-tetrahydrofolate + glycine + H2O = (6S)-5,6,7,8-tetrahydrofolate + L-serine [RHEA:15481]
Member: methylenetetrahydrofolate reductase (NADH) (EC 1.5.1.54); methylenetetrahydrofolate reductase [NAD(P)H] (EC 1.5.1.20). Genes: SAMN02745206_01338 (A0A1M4YXA7)
  (6S)-5-methyl-5,6,7,8-tetrahydrofolate + NAD(+) = (6R)-5,10-methylene-5,6,7,8-tetrahydrofolate + NADH + H(+) [RHEA:19821]
Member: formate--tetrahydrofolate ligase (EC 6.3.4.3). Genes: fhs (SAMN02745206_01325, A0A1M4YVM0)
  (6S)-5,6,7,8-tetrahydrofolate + formate + ATP = (6R)-10-formyltetrahydrofolate + ADP + phosphate [RHEA:20221]
Member: methenyltetrahydrofolate cyclohydrolase (EC 3.5.4.9); methylenetetrahydrofolate dehydrogenase (NADP(+)) (EC 1.5.1.5). Genes: folD (SAMN02745206_01326, A0A1M4YW37)
  (6R)-5,10-methenyltetrahydrofolate + H2O = (6R)-10-formyltetrahydrofolate + H(+) [RHEA:23700]
  (6R)-5,10-methylene-5,6,7,8-tetrahydrofolate + NADP(+) = (6R)-5,10-methenyltetrahydrofolate + NADPH [RHEA:22812]
